Other glycan degradation - Haloterrigena turkmenica
KEGG pathway htu00511
Organism: Haloterrigena turkmenica (Prokaryotes > Archaea > Methanobacteriota > Haloterrigena)
Derived from the reference map by orthology, which does not show that the pathway is active here.
Class: Metabolism > Glycan biosynthesis and metabolism

## Genes
* Htur_3903: Beta-galactosidase [K01190; EC 3.2.1.23]
* Htur_3909: glycoside hydrolase family 2 sugar binding protein [K01190; EC 3.2.1.23]
* Htur_3122: Beta-galactosidase [K01190; EC 3.2.1.23]
* Htur_4671: glycoside hydrolase family 2 sugar binding protein [K01192; EC 3.2.1.25]
